Methane metabolism - Mycoplasmopsis anatis
KEGG pathway mani00680
Organism: Mycoplasmopsis anatis (Prokaryotes > Bacteria > Mycoplasmatota > Mycoplasmopsis)
Projected from a reference pathway through KEGG orthologs, so not all of it need apply to this organism.
Only part of this genome's gene assignments is listed here.
Class: Metabolism > Energy metabolism

Methane is metabolized principally by methanotrophs and methanogens in the global carbon cycle. Methanotrophs consume methane as the only source of carbon, while methanogens produce methane as a metabolic byproduct. Methylotrophs, which are microorganisms that can obtain energy for growth by oxidizing one-carbon compounds, such as methanol and methane, are situated between methanotrophs and methanogens. Methanogens can obtain energy for growth by converting a limited number of substrates to methane under anaerobic conditions. Three types of methanogenic pathways are known: CO2 to methane, methanol to methane, and acetate to methane. Methanogens use 2-mercaptoethanesulfonate (CoM; coenzyme M) as the terminal methyl carrier in methanogenesis and have four enzymes for CoM biosynthesis. Coenzyme B-Coenzyme M heterodisulfide reductase (Hdr), requiring for the final reaction steps of methanogenic pathway, is divided into two types: cytoplasmic HdrABC in most methanogens and membrane-bound HdrED in Methanosarcina species. In methanotrophs and methyltrophs methane is oxidized to form formaldehyde, which is at the diverging point for further oxidation to CO2 for energy source and assimilation for biosynthesis. There are three pathways that convert formaldehyde to C2 or C3 compounds: serine pathway, ribulose monophosphate pathway, and xylulose monophosphate pathway. The first two pathways are found in prokaryotes and the third is found in yeast. As a special case of methylotrophs, various amines can be used as carbon sources in trimethylamine metabolism.

Formaldehyde assimilation, ribulose monophosphate pathway (module M00345, partly present):
(1) D-Ribulose 5-phosphate + Formaldehyde => D-arabino-Hex-3-ulose 6-phosphate. Reaction R05338.
(2) D-arabino-Hex-3-ulose 6-phosphate => D-Fructose 6-phosphate. Reaction R05339.
(3) D-Fructose 6-phosphate => D-Fructose 1,6-bisphosphate. ATP + D-Fructose 6-phosphate <=> ADP + D-Fructose 1,6-bisphosphate (R00756, EC 2.7.1.11). Catalysed by 6-phosphofructokinase 1: pfkA (DP067_01915).
(4) D-Fructose 1,6-bisphosphate <=> D-Glyceraldehyde 3-phosphate. D-Fructose 1,6-bisphosphate <=> Glycerone phosphate + D-Glyceraldehyde 3-phosphate (R01068, EC 4.1.2.13). Catalysed by fructose-bisphosphate aldolase, class II: fba (DP067_03285).

Further reactions:
  Glycine => L-Serine. 5,10-Methylenetetrahydrofolate + Glycine + H2O <=> Tetrahydrofolate + L-Serine (R00945, EC 2.1.2.1). Catalysed by glycine hydroxymethyltransferase: glyA (DP067_00760).
  2-Phospho-D-glycerate <=> Phosphoenolpyruvate. 2-Phospho-D-glycerate <=> Phosphoenolpyruvate + H2O (R00658, EC 4.2.1.11). Catalysed by enolase 1/2/3: DP067_02590.
  Acetate <=> Acetyl phosphate. ATP + Acetate <=> ADP + Acetyl phosphate (R00315, EC 2.7.2.1). Catalysed by acetate kinase: DP067_03695.
  L-Serine => 5,10-Methylenetetrahydromethanopterin. L-Serine + 5,6,7,8-Tetrahydromethanopterin <=> 5,10-Methylenetetrahydromethanopterin + Glycine + H2O (R09099, EC 2.1.2.1). Catalysed by glycine hydroxymethyltransferase: glyA.
  2-Phospho-D-glycerate <=> 3-Phospho-D-glycerate (R01518, EC 5.4.2.12). Catalysed by 2,3-bisphosphoglycerate-independent phosphoglycerate mutase: DP067_02645.
